Hormone signaling, transport, and metabolism

Organism: Phoenix dactylifera
Source: Plant Reactome R-PDA-2744341

Inferred computationally, by protein orthology, from the curated rice pathway; names of forms and residue numbers follow that pathway's proteins.

Part of: Metabolism and regulation
Child pathways:
- Strigolactone biosynthesis (followed by: Strigolactone signaling)
- Strigolactone signaling
- IAA biosynthesis I
- IAA biosynthesis II
- IAA biosynthesis VI (via indole-3-acetamide)
- Brassinosteroid biosynthesis II
- Trans-zeatin biosynthesis
- Cytokinins 7-N-glucoside biosynthesis
- Cytokinins 9-N-glucoside biosynthesis
- Cytokinins-O-glucoside biosynthesis
- Jasmonic acid biosynthesis
- Jasmonic acid signaling
- GA12 biosynthesis
- Gibberellin biosynthesis I (non C-3, non C-13 hydroxylation)
- Gibberellin biosynthesis II (early C-3 hydroxylation)
- Gibberellin biosynthesis III (early C-13 hydroxylation)
- ABA biosynthesis and mediated signaling
- Abscisic acid homeostasis
- Ethylene biosynthesis and signaling
- Brassinosteroid signaling
- Gibberellin signaling
- Salicylic acid signaling
- Auxin signalling
- Auxin transport

Participating genes (sub-pathways included) (314): PDK_30s1003471g002, PDK_30s1006281g001, PDK_30s1009141g004, PDK_30s1013541g002, PDK_30s1013941g001, PDK_30s1020241g002, PDK_30s1039281g001, PDK_30s1039991g001, PDK_30s1040481g001, PDK_30s1040831g001, PDK_30s1040991g001, PDK_30s1042241g005, PDK_30s1042271g003, PDK_30s1042471g011, PDK_30s1043141g004, PDK_30s1045241g001, PDK_30s1045631g001, PDK_30s1049031g001, PDK_30s1049901g001, PDK_30s1055981g001, PDK_30s1058251g001, PDK_30s1058431g001, PDK_30s1060231g015, PDK_30s1062151g001, PDK_30s1064521g001, PDK_30s1065691g002, PDK_30s1069501g007, PDK_30s1070441g009, PDK_30s1070531g001, PDK_30s1072781g001, PDK_30s1074861g011, PDK_30s1076221g001, PDK_30s1079681g001, PDK_30s1080871g001, PDK_30s1081631g001, PDK_30s1085051g001, PDK_30s1085301g001, PDK_30s1086611g001, PDK_30s1091081g001, PDK_30s1094891g002, PDK_30s1095211g001, PDK_30s1095741g002, PDK_30s1098031g002, PDK_30s1098641g004, PDK_30s1102061g002, PDK_30s1103751g028, PDK_30s1106101g003, PDK_30s1108341g002, PDK_30s1113561g003, PDK_30s1122971g003, PDK_30s1125821g001, PDK_30s1129701g002, PDK_30s1135901g001, PDK_30s1136111g012, PDK_30s1137981g001, PDK_30s1138471g007, PDK_30s1139221g001, PDK_30s1139261g002, PDK_30s1140401g001, PDK_30s1143321g001, PDK_30s1143761g001, PDK_30s1147451g002, PDK_30s1148161g002, PDK_30s1148281g014, PDK_30s1151651g001, PDK_30s1151821g002, PDK_30s1152681g001, PDK_30s1160631g001, PDK_30s1160841g001, PDK_30s1162251g002, PDK_30s1164071g003, PDK_30s1170901g004, PDK_30s1173741g001, PDK_30s1173851g004, PDK_30s1176231g001, PDK_30s1176251g002, PDK_30s1179631g001, PDK_30s1181731g001, PDK_30s1182621g001, PDK_30s1183641g001, PDK_30s1185041g003, PDK_30s1188121g002, PDK_30s1190961g001, PDK_30s1195831g003, PDK_30s1196621g003, PDK_30s1196921g004, PDK_30s1196921g005, PDK_30s1200871g001, PDK_30s1201231g001, PDK_30s1207141g006, PDK_30s1209031g001, PDK_30s654481g004, PDK_30s65509157g005, PDK_30s65509158g001, PDK_30s65509162g003, PDK_30s65509206g001, PDK_30s65509229g001, PDK_30s6550926g027, PDK_30s65509272g006, PDK_30s65509284g001, PDK_30s6550938g007, PDK_30s6550942g003, PDK_30s65509527g001, PDK_30s6550959g001, PDK_30s65509679g001, PDK_30s65509696g001, PDK_30s6550983g001, PDK_30s6550986g001, PDK_30s655123g003, PDK_30s655701g003, PDK_30s656661g002, PDK_30s657951g003, PDK_30s660091g007, PDK_30s663521g004, PDK_30s663641g001, PDK_30s663691g001, PDK_30s664211g004, PDK_30s664721g002, PDK_30s664721g003, PDK_30s665862g001, PDK_30s668531g001, PDK_30s669671g003, PDK_30s671321g002, PDK_30s672151g005, PDK_30s674231g007, PDK_30s677021g002, PDK_30s678791g001, PDK_30s679171g004, PDK_30s680421g001, PDK_30s682611g001, PDK_30s682631g002, PDK_30s683351g008, PDK_30s686362g003, PDK_30s686541g001, PDK_30s687281g001, PDK_30s690791g003, PDK_30s690961g001, PDK_30s691021g003, PDK_30s692601g006, PDK_30s694572g001, PDK_30s696031g001, PDK_30s698861g003, PDK_30s699591g001, PDK_30s700461g002, PDK_30s702051g001, PDK_30s703111g003, PDK_30s705791g008, PDK_30s705951g002, PDK_30s707661g004, PDK_30s709901g001, PDK_30s709901g002, PDK_30s712941g004, PDK_30s713071g002, PDK_30s713161g001, PDK_30s714681g007, PDK_30s716711g003, PDK_30s717121g001, PDK_30s718481g006, PDK_30s718951g001, PDK_30s719751g005, PDK_30s719981g001, PDK_30s720451g002, PDK_30s723411g001, PDK_30s726571g003, PDK_30s727951g001, PDK_30s729021g001, PDK_30s729581g002, PDK_30s730711g001, PDK_30s730811g001, PDK_30s731301g001, PDK_30s731301g002, PDK_30s731301g004, PDK_30s732251g001, PDK_30s735231g001, PDK_30s740551g002, PDK_30s742811g001, PDK_30s745231g001, PDK_30s746021g005, PDK_30s746621g001, PDK_30s746931g001, PDK_30s747141g005, PDK_30s748381g004, PDK_30s750961g001, PDK_30s755251g001, PDK_30s756061g001, PDK_30s759601g001, PDK_30s760281g002, PDK_30s765181g003, PDK_30s765911g009, PDK_30s766981g001, PDK_30s769401g007, PDK_30s770491g001, PDK_30s770951g002, PDK_30s771491g005, PDK_30s771911g001, PDK_30s774701g001, PDK_30s776701g001, PDK_30s777101g001, PDK_30s777631g002, PDK_30s777631g003, PDK_30s780211g004, PDK_30s782991g001, PDK_30s785651g001, PDK_30s787431g004, PDK_30s790351g004, PDK_30s790671g003, PDK_30s797471g002, PDK_30s799101g001, PDK_30s799651g002, PDK_30s800681g003, PDK_30s802021g001, PDK_30s803011g001, PDK_30s803071g001, PDK_30s803861g001, PDK_30s804111g009, PDK_30s805111g003, PDK_30s805141g014, PDK_30s805851g002, PDK_30s806321g015, PDK_30s807021g003, PDK_30s808451g003, PDK_30s808671g002, PDK_30s809091g002, PDK_30s811741g001, PDK_30s813012g001, PDK_30s817351g002, PDK_30s819571g003, PDK_30s820301g001, PDK_30s823181g001, PDK_30s825781g001, PDK_30s825821g004, PDK_30s826121g001, PDK_30s826481g003, PDK_30s826931g002, PDK_30s827491g001, PDK_30s827921g001, PDK_30s835161g001, PDK_30s837852g003, PDK_30s837971g004, PDK_30s838891g001, PDK_30s839071g002, PDK_30s840681g001, PDK_30s841831g001, PDK_30s841991g001, PDK_30s842501g001, PDK_30s844271g008, PDK_30s844931g001, PDK_30s847891g001, PDK_30s850581g006, PDK_30s851811g001, PDK_30s858871g002, PDK_30s859721g002, PDK_30s859721g003, PDK_30s863331g003, PDK_30s863811g007, PDK_30s866101g005, PDK_30s866171g003, PDK_30s868201g004, PDK_30s876481g003, PDK_30s879511g001, PDK_30s880071g005, PDK_30s880531g001, PDK_30s881271g002, PDK_30s883531g002, PDK_30s889331g003, PDK_30s889471g001, PDK_30s890351g001, PDK_30s890681g001, PDK_30s894761g001, PDK_30s896621g019, PDK_30s897081g004, PDK_30s901301g002, PDK_30s903851g003, PDK_30s904561g004, PDK_30s909171g006, PDK_30s910591g003, PDK_30s912631g001, PDK_30s916311g001, PDK_30s917971g002, PDK_30s920981g003, PDK_30s932861g001, PDK_30s933141g001, PDK_30s936421g001, PDK_30s938201g001, PDK_30s940741g004, PDK_30s941721g004, PDK_30s942051g002, PDK_30s943431g001, PDK_30s947241g003, PDK_30s948451g001, PDK_30s948781g002, PDK_30s953521g001, PDK_30s956351g001, PDK_30s957931g002, PDK_30s960261g003, PDK_30s960401g001, PDK_30s964851g001, PDK_30s969931g003, PDK_30s972611g004, PDK_30s975551g002, PDK_30s985961g002, PDK_30s985981g001, PDK_30s990121g001, PDK_30s990121g002, PDK_30s990341g001, PDK_30s990811g002, PDK_30s992011g001, PDK_30s992571g001, PDK_30s992571g003, PDK_30s992951g001, PDK_30s992951g002, PDK_30s993871g001, PDK_30s997211g002, PDK_30s999931g010